Organism: Allium sativum
Source: MapMan bin assignment (PLAZA 5.0)

Genes assigned to this bin (1):
- Asa6G03177

MapMan bin: DNA damage response > base excision repair (BER) > apurinic/apyrimidinic (AP) endonuclease activities > AP-endonuclease (APE2)
Identifier: 14.5.10.2
Parent bin: DNA damage response > base excision repair (BER) > apurinic/apyrimidinic (AP) endonuclease activities
